A KEGG organism pathway
Organism: Actinomyces weissii (Prokaryotes > Bacteria > Actinomycetota > Actinomyces)
Projected from a reference pathway through KEGG orthologs, so not all of it need apply to this organism.

## Reaction sequence 1
1) D-Fructose 6-phosphate <=> D-Mannose 6-phosphate. D-Mannose 6-phosphate <=> D-Fructose 6-phosphate (R00772, EC 5.3.1.8). Catalysed by mannose-6-phosphate isomerase: manA (JG540_08030).
2) D-Mannose 6-phosphate <=> D-Mannose 1-phosphate (R01818, EC 5.4.2.8). Catalysed by phosphomannomutase: JG540_03145, JG540_07240.
3) D-Mannose 1-phosphate => GDP-mannose. GTP + D-Mannose 1-phosphate <=> Diphosphate + GDP-mannose (R00885, EC 2.7.7.13). Catalysed by mannose-1-phosphate guanylyltransferase: JG540_03105.

## Further reactions
* D-Fructose => D-Fructose 6-phosphate. ATP + D-Fructose <=> ADP + D-Fructose 6-phosphate (R00760, EC 2.7.1.4). Catalysed by fructokinase: JG540_08680.
* D-Fructose 6-phosphate => D-Fructose 1,6-bisphosphate. ATP + D-Fructose 6-phosphate <=> ADP + D-Fructose 1,6-bisphosphate (R00756, EC 2.7.1.11). Catalysed by 6-phosphofructokinase 1: JG540_07580; ATP-dependent phosphofructokinase / diphosphate-dependent phosphofructokinase: JG540_05285.
* D-Fructose 6-phosphate <=> D-Fructose 1,6-bisphosphate. Diphosphate + D-Fructose 6-phosphate <=> Orthophosphate + D-Fructose 1,6-bisphosphate (R00764, EC 2.7.1.90). Catalysed by diphosphate-dependent phosphofructokinase: JG540_05920; ATP-dependent phosphofructokinase / diphosphate-dependent phosphofructokinase: JG540_05285.
* D-Fructose 1,6-bisphosphate <=> D-Glyceraldehyde 3-phosphate. D-Fructose 1,6-bisphosphate <=> Glycerone phosphate + D-Glyceraldehyde 3-phosphate (R01068, EC 4.1.2.13). Catalysed by fructose-bisphosphate aldolase, class I: JG540_01005; fructose-bisphosphate aldolase, class II: fbaA (JG540_01400), JG540_06380.
* D-Glyceraldehyde 3-phosphate <=> Glycerone phosphate (R01015, EC 5.3.1.1). Catalysed by triosephosphate isomerase (TIM): JG540_05455.
* D-Fructose 1-phosphate <=> Glycerone phosphate + D-Glyceraldehyde (R02568, EC 4.1.2.13). Catalysed by fructose-bisphosphate aldolase, class I: JG540_01005; fructose-bisphosphate aldolase, class II: fbaA, JG540_06380.
* L-Fuculose 1-phosphate => (S)-Lactaldehyde + Glycerone phosphate. L-Fuculose 1-phosphate <=> Glycerone phosphate + (S)-Lactaldehyde (R02262, EC 4.1.2.17). Catalysed by L-fuculose-phosphate aldolase: JG540_06610.
* D-Allose 6-phosphate <=> D-Allulose 6-phosphate (R09030, EC 5.3.1.6). Catalysed by ribose 5-phosphate isomerase B: JG540_07165.

The pathway described above: Fructose and mannose metabolism - Actinomyces weissii
KEGG pathway awe00051
Class: Metabolism > Carbohydrate metabolism

## Modules complete in this genome
* GDP-Man biosynthesis, Fru-6P => GDP-Man (M01000)
